Organism: Chenopodium quinoa
Source: MapMan bin assignment (PLAZA 5.0)

Apoprotein component PsaA (1):
- AUR62036627

Component PsaK (2):
AUR62038135, LOC110684312

Component PsaL (2):
LOC110701098, LOC110736427

Component PsaN (1):
AUR62017881

Component PsaO (2):
AUR62001528 AUR62020254

Apoprotein component PsaB (1):
AUR62022175

Component PsaD (2):
LOC110686066, LOC110721356

Component PsaE (2):
AUR62008851, LOC110689662

Component PsaF (2):
- AUR62010064
- LOC110739431 (photosystem I reaction center subunit III, chloroplastic)

Component PsaG (2):
AUR62018553 AUR62020866

Component PsaH (2):
- AUR62016482
- LOC110698783 (photosystem I reaction center subunit VI, chloroplastic-like)

MapMan bin: Photosynthesis > photophosphorylation > photosystem I > PS-I complex
Identifier: 1.1.4.2
Parent bin: Photosynthesis > photophosphorylation > photosystem I
Child terms with annotated genes: Photosynthesis > photophosphorylation > photosystem I > PS-I complex > apoprotein component PsaA (1); Photosynthesis > photophosphorylation > photosystem I > PS-I complex > component PsaK (2); Photosynthesis > photophosphorylation > photosystem I > PS-I complex > component PsaL (2); Photosynthesis > photophosphorylation > photosystem I > PS-I complex > component PsaN (1); Photosynthesis > photophosphorylation > photosystem I > PS-I complex > component PsaO (2); Photosynthesis > photophosphorylation > photosystem I > PS-I complex > apoprotein component PsaB (1); Photosynthesis > photophosphorylation > photosystem I > PS-I complex > component PsaD (2); Photosynthesis > photophosphorylation > photosystem I > PS-I complex > component PsaE (2); Photosynthesis > photophosphorylation > photosystem I > PS-I complex > component PsaF (2); Photosynthesis > photophosphorylation > photosystem I > PS-I complex > component PsaG (2); Photosynthesis > photophosphorylation > photosystem I > PS-I complex > component PsaH (2)
